Organism: Homo sapiens
Evidence: text mining, prediction, high-throughput screens or automatic expansion of pathway diagrams; not curated as such by hand

Text-mined or predicted regulation:
- Transcription factors without a cited paper, each regulates transcription of [this gene product]: CBX2 [ReMap, DoRothEA confidence D]; CTCF, EGR1, FOXA1, HNF4A, TFAP2C [PAZAR, DoRothEA confidence D]; ESR2 [HOCOMOCO, JASPAR, ReMap, DoRothEA confidence C]

Intercellular roles and location: cell surface, intracellular, plasma membrane, plasma membrane transmembrane, tight junction, transmembrane

Target: POPDC1
Identifier: Q8NE79
Protein name: Popeye domain-containing protein 1